Organism: Bos taurus

Function
This is a component of the ubiquinol-cytochrome c reductase complex (complex III or cytochrome b-c1 complex), which is part of the mitochondrial respiratory chain. This protein may mediate formation of the complex between cytochromes c and c1.

Transport
Ubiquinol-8 [Mitochondrial Inner Membrane] + Hydrogen Ion [Mitochondrial Matrix] + Cytochrome c [Mitochondrial Matrix] => Coenzyme Q10 [Mitochondrial Inner Membrane] + Hydrogen Ion [Mitochondrial Intermembrane Space] + Cytochrome c [Mitochondrial Matrix]; enzyme in Mitochondrial Inner Membrane

Enzyme or complex: Cytochrome b-c1 complex subunit 1, mitochondrial (UQCRC1, UniProt P31800)